MapMan bin: Lipid metabolism > phytosterol biosynthesis > plant sterol pathway > cyclopropylsterol isomerase (CPI)
Species: Setaria viridis
Database: MapMan bin assignment (PLAZA 5.0)
Identifier: 5.5.1.8
Parent bin: Lipid metabolism > phytosterol biosynthesis > plant sterol pathway

Genes assigned to this bin (1):
- LOC117850911 (cycloeucalenol cycloisomerase)
